Organism: Ceratophyllum demersum
Source: MapMan bin assignment (PLAZA 5.0)

Genes assigned to this bin (1):
- CDE06G2446

MapMan bin: Protein translocation > chloroplast > outer envelope TOC translocation system > regulatory kinase (KOG1)
Identifier: 23.1.2.6
Parent bin: Protein translocation > chloroplast > outer envelope TOC translocation system
